Lanosterol biosynthesis in Ramularia collo-cygni

Class: Terpene metabolism. Proteins placed by automatic annotation (unreviewed entries).

Sub-pathway: lanosterol from farnesyl diphosphate
Step 1 of 3: squalene synthase (EC 2.5.1.21). Genes: RCC_10262 (A0A2D3V2P3)
  2 (2E,6E)-farnesyl diphosphate + NADH + H(+) = squalene + 2 diphosphate + NAD(+) [RHEA:32299]
  2 (2E,6E)-farnesyl diphosphate + NADPH + H(+) = squalene + 2 diphosphate + NADP(+) [RHEA:32295]
Step 2 of 3: squalene monooxygenase (EC 1.14.14.17). Genes: RCC_10569 (A0A2D3VK47)
  squalene + reduced [NADPH--hemoprotein reductase] + O2 = (S)-2,3-epoxysqualene + oxidized [NADPH--hemoprotein reductase] + H2O + H(+) [RHEA:25282]
